Sulfur metabolism - Georgenia sp. TF02-10
KEGG pathway gew00920
Organism: Georgenia sp. TF02-10 (Prokaryotes > Bacteria > Actinomycetota > Georgenia)
Derived from the reference map by orthology, which does not show that the pathway is active here.
Only part of this genome's gene assignments is listed here.
Class: Metabolism > Energy metabolism

[Cysteine biosynthesis, serine => cysteine (module M00021, complete in this genome)]
Step 1: L-Serine => O-Acetyl-L-serine. L-Serine + Acetyl-CoA <=> O-Acetyl-L-serine + CoA (R00586, EC 2.3.1.30). Catalysed by serine O-acetyltransferase: cysE (MF406_06350).
Step 2: O-Acetyl-L-serine + Hydrogen sulfide => L-Cysteine. O-Acetyl-L-serine + Hydrogen sulfide <=> L-Cysteine + Acetate (R00897, EC 2.5.1.47). Catalysed by cysteine synthase: cysK (MF406_06355).

[Further reactions]
Sulfate <=> Adenylyl sulfate. ATP + Sulfate <=> Diphosphate + Adenylyl sulfate (R00529, EC 2.7.7.4). Catalysed by sulfate adenylyltransferase subunit 1: MF406_04835; sulfate adenylyltransferase subunit 2: cysD (MF406_04830); sulfate adenylyltransferase: cysC (MF406_04825).
O-Succinyl-L-homoserine + Hydrogen sulfide => Succinate + L-Homocysteine. O-Succinyl-L-homoserine + Hydrogen sulfide <=> L-Homocysteine + Succinate (R01288, EC 2.5.1.48). Catalysed by cystathionine gamma-synthase: MF406_12910.

[Modules complete in this genome]
Cysteine biosynthesis, serine => cysteine (M00021)
